Cell division > DNA replication > preinitiation > MCM replicative DNA helicase complex > component MCM7
Zea mays, MapMan bin assignment (MapMan store resource 537)

Identifier: 13.1.1.2.6
Parent bin: Cell division > DNA replication > preinitiation > MCM replicative DNA helicase complex

Genes assigned to this bin (2):
- LOC100273978 (uncharacterized LOC100273978)
- LOC542504 (replication licensing factor MCM7 homologue)
